One subsystem of AGORA2 Staphylococcus succinus subsp succinus DSM 14617, a genome-scale metabolic model of Staphylococcus succinus subsp succinus DSM 14617, version 2.01: 11 reactions and 12 genes.

reaction | equation | compartment | EC | gene rule | PMID
3,4-Dihydroxy-2-butanone-4-phosphate synthase | D-ribulose 5-phosphate(2-) -> 3,4-dihydroxy-2-butanone 4-phosphate + Formate + H+ | cytosol | 4.1.99.12 | AA913_RS05990 and AA913_RS05990 | -
riboflavin synthase | 4-(1-D-Ribitylamino)-5-aminouracil + 3,4-dihydroxy-2-butanone 4-phosphate -> 6,7-Dimethyl-8-(1-D-ribityl)lumazine + 2 H2O + phosphate | cytosol | 2.5.1.9 | AA913_RS05985 | -
riboflavin synthase | 2 6,7-Dimethyl-8-(1-D-ribityl)lumazine -> 4-(1-D-Ribitylamino)-5-aminouracil + Riboflavin | cytosol | 2.5.1.9 | AA913_RS05995 | -
Riboflavin Kinase | ATP + Riboflavin -> ADP + FMN + H+ | cytosol | 2.7.1.26 | AA913_RS03320 and AA913_RS03320 | -
FMN Adenylyltransferase | ATP + FMN + H+ -> FAD + Diphosphate | cytosol | 2.7.7.2 | AA913_RS03320 and AA913_RS03320 | -
FMN reductase | FMN + H+ + NADH -> Reduced FMN + NAD+ | cytosol | 1.5.1.29 | AA913_RS10050 | -
Ferroxidase | 4 Fe2+ + 4 H+ + O2 -> 4 Fe3+ + 2 H2O | cytosol | 1.16.3.1 | AA913_RS11585 or AA913_RS04410 | -
GTP cyclohydrolase II | GTP + 3 H2O -> 2,5-Diamino-6-hydroxy-4-(5-phosphoribosylamino)-pyrimidine + Formate + 2 H+ + Diphosphate | cytosol | 3.5.4.25 | AA913_RS05990 | -
diaminohydroxyphosphoribosylaminopyrimidine deaminase | 2,5-Diamino-6-hydroxy-4-(5-phosphoribosylamino)-pyrimidine + H2O + H+ -> 5-Amino-6-(5-phosphoribosylamino)uracil + Ammonium | cytosol | 3.5.4.26 | AA913_RS06000 and AA913_RS06000 | -
5-amino-6-(5-phosphoribosylamino)uracil reductase | 5-Amino-6-(5-phosphoribosylamino)uracil + H+ + NADPH -> 5-Amino-6-(5-phosphoribitylamino)uracil + NADP+ | cytosol | 1.1.1.193 | AA913_RS06000 | -
GTP diphosphokinase | ATP + GTP -> AMP + Guanosine 3-diphosphate 5-triphosphate + H+ | cytosol | 2.7.6.5 | AA913_RS05310 or (AA913_RS01445 or AA913_RS09200 or AA913_RS01890) | -

Genes: AA913_RS06000, AA913_RS05990, AA913_RS11585, AA913_RS04410, AA913_RS03320, AA913_RS10050, AA913_RS05310, AA913_RS01445, AA913_RS09200, AA913_RS01890, AA913_RS05985, AA913_RS05995

Subsystem: Vitamin B2 metabolism